Pyridoxine 5'-phosphate biosynthesis in Abyssibacter profundi

Class: Cofactor biosynthesis. Proteins placed by automatic annotation (unreviewed entries).

Sub-pathway: pyridoxine 5'-phosphate from D-erythrose 4-phosphate
Step 3 of 5: phosphoserine transaminase (EC 2.6.1.52). Genes: serC (DEH80_04835, A0A363UMU4)
  4-(phosphooxy)-L-threonine + 2-oxoglutarate = (R)-3-hydroxy-2-oxo-4-phosphooxybutanoate + L-glutamate [RHEA:16573]
  O-phospho-L-serine + 2-oxoglutarate = 3-phosphooxypyruvate + L-glutamate [RHEA:14329]
Step 4 of 5: 4-hydroxythreonine-4-phosphate dehydrogenase (EC 1.1.1.262). Genes: pdxA (DEH80_00400, A0A363UQC6)
  4-(phosphooxy)-L-threonine + NAD(+) = 3-amino-2-oxopropyl phosphate + CO2 + NADH [RHEA:32275]
Step 5 of 5: pyridoxine 5'-phosphate synthase (EC 2.6.99.2). Genes: pdxJ (DEH80_10585, A0A363UKC1)
  3-amino-2-oxopropyl phosphate + 1-deoxy-D-xylulose 5-phosphate = pyridoxine 5'-phosphate + phosphate + 2 H2O + H(+) [RHEA:15265]
